Regulon: ONIVA04G23170 targets
Species: Oryza nivara
Database: PlantRegMap
Method: promoter scan with the factor's binding motif, no further support

Genes with the motif in their promoter (575):
EPlONIG00000000275 EPlONIG00000000341 EPlONIG00000000350 EPlONIG00000000367 EPlONIG00000000369 EPlONIG00000000413 EPlONIG00000000460 EPlONIG00000000482 EPlONIG00000000538 EPlONIG00000000591 EPlONIG00000000599 EPlONIG00000000736 EPlONIG00000000885 EPlONIG00000000890 EPlONIG00000001038 EPlONIG00000001116 EPlONIG00000001306 EPlONIG00000001334 EPlONIG00000001447 EPlONIG00000001527 EPlONIG00000001534 EPlONIG00000001617 EPlONIG00000001748 EPlONIG00000001760 EPlONIG00000001774
EPlONIG00000001813 EPlONIG00000001835 EPlONIG00000001876 EPlONIG00000001901 ONIVA01G00160 ONIVA01G00600 ONIVA01G00610 ONIVA01G00930 ONIVA01G01390 ONIVA01G02130 ONIVA01G02790 ONIVA01G03550 ONIVA01G04280 ONIVA01G04490 ONIVA01G04880 ONIVA01G04890 ONIVA01G06000 ONIVA01G06040 ONIVA01G06090 ONIVA01G06480 ONIVA01G06590 ONIVA01G06730 ONIVA01G07830 ONIVA01G07870 ONIVA01G08220
ONIVA01G10070 ONIVA01G10170 ONIVA01G10820 ONIVA01G11160 ONIVA01G11290 ONIVA01G11580 ONIVA01G12760 ONIVA01G13150 ONIVA01G13770 ONIVA01G14280 ONIVA01G15600 ONIVA01G16240 ONIVA01G17150 ONIVA01G19720 ONIVA01G20230 ONIVA01G20370 ONIVA01G20810 ONIVA01G23320 ONIVA01G23580 ONIVA01G23950 ONIVA01G24230 ONIVA01G24480 ONIVA01G25930 ONIVA01G27040 ONIVA01G27590
ONIVA01G29860 ONIVA01G29970 ONIVA01G31220 ONIVA01G31600 ONIVA01G31630 ONIVA01G32510 ONIVA01G32560 ONIVA01G32630 ONIVA01G32730 ONIVA01G36030 ONIVA01G36610 ONIVA01G36720 ONIVA01G37590 ONIVA01G38880 ONIVA01G39540 ONIVA01G40640 ONIVA01G41860 ONIVA01G41880 ONIVA01G43160 ONIVA01G43740 ONIVA01G44570 ONIVA01G45480 ONIVA01G45670 ONIVA01G46590 ONIVA01G47190
ONIVA01G47210 ONIVA01G47330 ONIVA01G48290 ONIVA01G48400 ONIVA01G48900 ONIVA01G49890 ONIVA01G50000 ONIVA01G50080 ONIVA01G50350 ONIVA01G51360 ONIVA02G01470 ONIVA02G01660 ONIVA02G01860 ONIVA02G02150 ONIVA02G02160 ONIVA02G02870 ONIVA02G03800 ONIVA02G04800 ONIVA02G05000 ONIVA02G06030 ONIVA02G06190 ONIVA02G07590 ONIVA02G08130 ONIVA02G08880 ONIVA02G09250
ONIVA02G09270 ONIVA02G09650 ONIVA02G10010 ONIVA02G11770 ONIVA02G12020 ONIVA02G13500 ONIVA02G13770 ONIVA02G14700 ONIVA02G14720 ONIVA02G15610 ONIVA02G16530 ONIVA02G17070 ONIVA02G19080 ONIVA02G19100 ONIVA02G19170 ONIVA02G19820 ONIVA02G20260 ONIVA02G21620 ONIVA02G21710 ONIVA02G21960 ONIVA02G22380 ONIVA02G22680 ONIVA02G22780 ONIVA02G24290 ONIVA02G26480
ONIVA02G26590 ONIVA02G27940 ONIVA02G28650 ONIVA02G29520 ONIVA02G29950 ONIVA02G30060 ONIVA02G31170 ONIVA02G31650 ONIVA02G31930 ONIVA02G34830 ONIVA02G34930 ONIVA02G36370 ONIVA02G37670 ONIVA02G37970 ONIVA02G38090 ONIVA02G38480 ONIVA02G38760 ONIVA02G38860 ONIVA02G39490 ONIVA02G39690 ONIVA02G39950 ONIVA02G40890 ONIVA03G00160 ONIVA03G01120 ONIVA03G01370
ONIVA03G02560 ONIVA03G02920 ONIVA03G04370 ONIVA03G05180 ONIVA03G07210 ONIVA03G07390 ONIVA03G08500 ONIVA03G08640 ONIVA03G10230 ONIVA03G10840 ONIVA03G11450 ONIVA03G12470 ONIVA03G12980 ONIVA03G13750 ONIVA03G14400 ONIVA03G14860 ONIVA03G15570 ONIVA03G15640 ONIVA03G16380 ONIVA03G17000 ONIVA03G17760 ONIVA03G18440 ONIVA03G18730 ONIVA03G18800 ONIVA03G19150
ONIVA03G19760 ONIVA03G20040 ONIVA03G21270 ONIVA03G21570 ONIVA03G21640 ONIVA03G22090 ONIVA03G22100 ONIVA03G23290 ONIVA03G24880 ONIVA03G25030 ONIVA03G25060 ONIVA03G25230 ONIVA03G25510 ONIVA03G26320 ONIVA03G26360 ONIVA03G26760 ONIVA03G26840 ONIVA03G27260 ONIVA03G27430 ONIVA03G27510 ONIVA03G27740 ONIVA03G27820 ONIVA03G28020 ONIVA03G28900 ONIVA03G28940
ONIVA03G30540 ONIVA03G31470 ONIVA03G31860 ONIVA03G33250 ONIVA03G34830 ONIVA03G35270 ONIVA03G35280 ONIVA03G36860 ONIVA03G40610 ONIVA03G41380 ONIVA03G43410 ONIVA03G43620 ONIVA04G00270 ONIVA04G01450 ONIVA04G02150 ONIVA04G02330 ONIVA04G03050 ONIVA04G03500 ONIVA04G04200 ONIVA04G04960 ONIVA04G06870 ONIVA04G07020 ONIVA04G08280 ONIVA04G08300 ONIVA04G08720
ONIVA04G08830 ONIVA04G10120 ONIVA04G10530 ONIVA04G11110 ONIVA04G12500 ONIVA04G12720 ONIVA04G13120 ONIVA04G13550 ONIVA04G14750 ONIVA04G16290 ONIVA04G17090 ONIVA04G18600 ONIVA04G19290 ONIVA04G20710 ONIVA04G21000 ONIVA04G22690 ONIVA04G23760 ONIVA04G24390 ONIVA04G24460 ONIVA04G25080 ONIVA04G25550 ONIVA04G25750 ONIVA04G26460 ONIVA04G27520 ONIVA04G28280
ONIVA04G28520 ONIVA04G28910 ONIVA05G00510 ONIVA05G00600 ONIVA05G02760 ONIVA05G03170 ONIVA05G03310 ONIVA05G05800 ONIVA05G05930 ONIVA05G06660 ONIVA05G06760 ONIVA05G07310 ONIVA05G09920 ONIVA05G10170 ONIVA05G10290 ONIVA05G10450 ONIVA05G10500 ONIVA05G11630 ONIVA05G12740 ONIVA05G13610 ONIVA05G13780 ONIVA05G14450 ONIVA05G15790 ONIVA05G16150 ONIVA05G16850
ONIVA05G19480 ONIVA05G19540 ONIVA05G20600 ONIVA05G21870 ONIVA05G23350 ONIVA05G23490 ONIVA05G23510 ONIVA05G23850 ONIVA05G23860 ONIVA05G25030 ONIVA05G25470 ONIVA05G25750 ONIVA05G28350 ONIVA05G28850 ONIVA06G00740 ONIVA06G01630 ONIVA06G01900 ONIVA06G02090 ONIVA06G02890 ONIVA06G03380 ONIVA06G03950 ONIVA06G04860 ONIVA06G05260 ONIVA06G05700 ONIVA06G08650
ONIVA06G08990 ONIVA06G09150 ONIVA06G09390 ONIVA06G09880 ONIVA06G12070 ONIVA06G12770 ONIVA06G13050 ONIVA06G13410 ONIVA06G13740 ONIVA06G14040 ONIVA06G14240 ONIVA06G16480 ONIVA06G19480 ONIVA06G20860 ONIVA06G20900 ONIVA06G20960 ONIVA06G22320 ONIVA06G22430 ONIVA06G22550 ONIVA06G22860 ONIVA06G22870 ONIVA06G23690 ONIVA06G24060 ONIVA06G24120 ONIVA06G25400
ONIVA06G25560 ONIVA06G25800 ONIVA06G26400 ONIVA06G27800 ONIVA06G28170 ONIVA06G28830 ONIVA06G29700 ONIVA06G29840 ONIVA06G30410 ONIVA06G30420 ONIVA06G30650 ONIVA06G30740 ONIVA07G01120 ONIVA07G02510 ONIVA07G02860 ONIVA07G03660 ONIVA07G04880 ONIVA07G05330 ONIVA07G07940 ONIVA07G08270 ONIVA07G08620 ONIVA07G09690 ONIVA07G10340 ONIVA07G10800 ONIVA07G10910
ONIVA07G11410 ONIVA07G11660 ONIVA07G11690 ONIVA07G12280 ONIVA07G13920 ONIVA07G15670 ONIVA07G17250 ONIVA07G17780 ONIVA07G18240 ONIVA07G19060 ONIVA07G19890 ONIVA07G20000 ONIVA07G20160 ONIVA07G20770 ONIVA07G21090 ONIVA07G21370 ONIVA07G22510 ONIVA07G23380 ONIVA07G23800 ONIVA07G23820 ONIVA07G25420 ONIVA07G25880 ONIVA07G26300 ONIVA07G26630 ONIVA07G26770
ONIVA08G01120 ONIVA08G02080 ONIVA08G04350 ONIVA08G04460 ONIVA08G05280 ONIVA08G05750 ONIVA08G05820 ONIVA08G06300 ONIVA08G06760 ONIVA08G06790 ONIVA08G07810 ONIVA08G08410 ONIVA08G08640 ONIVA08G10710 ONIVA08G10840 ONIVA08G10980 ONIVA08G12360 ONIVA08G13220 ONIVA08G13770 ONIVA08G14980 ONIVA08G17260 ONIVA08G18140 ONIVA08G18300 ONIVA08G18860 ONIVA08G19550
ONIVA08G19590 ONIVA08G19890 ONIVA08G20890 ONIVA08G22820 ONIVA08G23150 ONIVA08G23380 ONIVA08G23400 ONIVA08G25380 ONIVA08G25680 ONIVA08G25900 ONIVA08G26770 ONIVA09G00410 ONIVA09G01250 ONIVA09G01870 ONIVA09G01990 ONIVA09G02510 ONIVA09G02620 ONIVA09G03200 ONIVA09G03820 ONIVA09G04890 ONIVA09G05880 ONIVA09G05970 ONIVA09G06540 ONIVA09G07400 ONIVA09G07870
ONIVA09G08590 ONIVA09G08770 ONIVA09G10820 ONIVA09G11370 ONIVA09G11430 ONIVA09G12220 ONIVA09G12650 ONIVA09G13230 ONIVA09G13250 ONIVA09G14630 ONIVA09G14820 ONIVA09G15130 ONIVA09G15140 ONIVA09G15250 ONIVA09G15780 ONIVA09G16610 ONIVA09G17250 ONIVA09G18180 ONIVA09G18690 ONIVA09G19430 ONIVA09G20200 ONIVA09G20290 ONIVA10G00500 ONIVA10G00590 ONIVA10G01040
ONIVA10G01530 ONIVA10G02370 ONIVA10G02600 ONIVA10G03420 ONIVA10G03660 ONIVA10G04330 ONIVA10G04740 ONIVA10G05160 ONIVA10G06450 ONIVA10G07650 ONIVA10G08180 ONIVA10G08410 ONIVA10G08920 ONIVA10G09580 ONIVA10G10500 ONIVA10G11660 ONIVA10G11680 ONIVA10G12260 ONIVA10G13030 ONIVA10G13160 ONIVA10G13180 ONIVA10G13310 ONIVA10G13550 ONIVA10G14980 ONIVA10G15850
ONIVA10G15940 ONIVA10G16020 ONIVA10G16390 ONIVA10G17760 ONIVA10G18540 ONIVA10G18640 ONIVA10G19850 ONIVA10G20520 ONIVA10G21140 ONIVA10G21220 ONIVA10G21680 ONIVA11G00490 ONIVA11G00790 ONIVA11G01660 ONIVA11G01670 ONIVA11G03550 ONIVA11G07500 ONIVA11G08030 ONIVA11G08270 ONIVA11G08570 ONIVA11G09110 ONIVA11G10740 ONIVA11G11240 ONIVA11G11640 ONIVA11G11850
ONIVA11G12310 ONIVA11G12540 ONIVA11G13020 ONIVA11G13270 ONIVA11G14550 ONIVA11G15230 ONIVA11G15480 ONIVA11G16010 ONIVA11G16450 ONIVA11G18060 ONIVA11G18550 ONIVA11G20130 ONIVA11G21350 ONIVA11G21370 ONIVA11G21540 ONIVA11G22180 ONIVA11G22820 ONIVA11G23410 ONIVA12G01170 ONIVA12G01180 ONIVA12G01890 ONIVA12G02550 ONIVA12G02960 ONIVA12G03710 ONIVA12G03830
ONIVA12G06150 ONIVA12G06270 ONIVA12G06280 ONIVA12G06580 ONIVA12G08450 ONIVA12G08600 ONIVA12G08750 ONIVA12G09600 ONIVA12G10050 ONIVA12G10740 ONIVA12G12880 ONIVA12G13670 ONIVA12G14040 ONIVA12G14770 ONIVA12G14900 ONIVA12G14940 ONIVA12G15170 ONIVA12G16810 ONIVA12G17060 ONIVA12G17200 ONIVA12G17470 ONIVA12G17640 ONIVA12G17690 ONIVA12G18800 ONIVA12G18910
